Organism: Pelosinus fermentans B4. Proteins placed by automatic annotation (unreviewed entries).

Sub-pathway: D-fructose 6-phosphate from N-acetylneuraminate
Step 5 of 5: glucosamine-6-phosphate deaminase (EC 3.5.99.6). Genes: nagB (FB4_2350, I9LJ01)
  alpha-D-glucosamine 6-phosphate + H2O = beta-D-fructose 6-phosphate + NH4(+) [RHEA:12172]

Pathway: N-acetylneuraminate degradation (amino-sugar metabolism) in Pelosinus fermentans B4.
